AMP biosynthesis via de novo pathway in Longimicrobium terrae

Class: Purine metabolism. Proteins placed by automatic annotation (unreviewed entries).

Sub-pathway: AMP from IMP
Step 1 of 2: adenylosuccinate synthase (EC 6.3.4.4). Genes: purA (HNQ61_003517, A0A841H1G7)
  IMP + L-aspartate + GTP = N(6)-(1,2-dicarboxyethyl)-AMP + GDP + phosphate + 2 H(+) [RHEA:15753]
Step 2 of 2: adenylosuccinate lyase (EC 4.3.2.2). Genes: HNQ61_001474 (A0A841GMK6)
  (2S)-2-[5-amino-1-(5-phospho-beta-D-ribosyl)imidazole-4-carboxamido]succinate = 5-amino-1-(5-phospho-beta-D-ribosyl)imidazole-4-carboxamide + fumarate [RHEA:23920]
  N(6)-(1,2-dicarboxyethyl)-AMP = fumarate + AMP [RHEA:16853]
